Starch and sucrose metabolism in Escherichia coli ERR2221398
Subsystem of AGORA2 Escherichia coli ERR2221398, a genome-scale metabolic model of Escherichia coli ERR2221398, version 2.01. It holds 18 reactions and 15 genes.

reaction | equation | compartment | EC | gene rule | PMID
Amylomaltase (maltotriose) | Maltose + maltotriose -> D-glucose + Maltotetraose | cytosol | 2.4.1.25 | ERR2221398.contigs.RAST.CDS.1465 | -
Amylomaltase (maltotetraose) | Maltose + Maltotetraose -> D-glucose + maltopentaose | cytosol | 2.4.1.25 | ERR2221398.contigs.RAST.CDS.1465 | -
Amylomaltase (maltopentaose) | Maltose + maltopentaose -> D-glucose + Maltohexaose | cytosol | 2.4.1.25 | ERR2221398.contigs.RAST.CDS.1465 | -
Amylomaltase (maltohexaose) | Maltose + Maltohexaose -> D-glucose + maltoheptaose | cytosol | 2.4.1.25 | ERR2221398.contigs.RAST.CDS.1465 | -
Maltodextrin phosphorylase (maltoheptaose) | maltoheptaose + phosphate <-> D-Glucose 1-phosphate + Maltohexaose | cytosol | 2.4.1.1 | ERR2221398.contigs.RAST.CDS.1464 | -
Maltodextrin phosphorylase (maltopentaose) | maltopentaose + phosphate <-> D-Glucose 1-phosphate + Maltotetraose | cytosol | 2.4.1.1 | ERR2221398.contigs.RAST.CDS.1464 | -
Maltodextrin phosphorylase (maltohexaose) | Maltohexaose + phosphate <-> D-Glucose 1-phosphate + maltopentaose | cytosol | 2.4.1.1 | ERR2221398.contigs.RAST.CDS.1464 | -
1,4-beta-D-Glucan glucohydrolase, reversible | cellobiose + H2O <-> 2 beta D-glucose | cytosol | 3.2.1.21 | ERR2221398.contigs.RAST.CDS.4052 | -
glycogen synthase (ADPGlc) | ADP alpha-D-glucoside(2-) -> ADP + Glycogen + H+ | cytosol | 2.4.1.21 | ERR2221398.contigs.RAST.CDS.1450 | -
glycogen phosphorylase | Glycogen + phosphate -> D-Glucose 1-phosphate | cytosol | - | ERR2221398.contigs.RAST.CDS.1464 or ERR2221398.contigs.RAST.CDS.1451 | -
Alpha-Glucosidase | H2O + Maltose -> 2 D-glucose | cytosol | 3.2.1.20 | ERR2221398.contigs.RAST.CDS.2263 or ERR2221398.contigs.RAST.CDS.26 | -
maltose-6-phosphate hydrolase | H2O + Maltose 6-phosphate -> D-Glucose 6-phosphate + D-glucose | cytosol | 3.2.1.122 | ERR2221398.contigs.RAST.CDS.918 | -
alpha,alpha-trehalose-phosphate synthase (UDP-forming) | D-Glucose 6-phosphate + UDPglucose -> H+ + alpha,alpha-Trehalose 6-phosphate + UDP | cytosol | 2.4.1.15 | ERR2221398.contigs.RAST.CDS.3504 | -
trehalose-6-phosphate hydrolase | H2O + alpha,alpha-Trehalose 6-phosphate -> D-Glucose 6-phosphate + D-glucose | cytosol | 3.2.1.93 | ERR2221398.contigs.RAST.CDS.645 | -
trehalose-phosphatase | H2O + alpha,alpha-Trehalose 6-phosphate -> phosphate + Trehalose | cytosol | 3.1.3.12 | ERR2221398.contigs.RAST.CDS.3505 | -
Alpha, Alpha-Trehalase | H2O + Trehalose -> 2 D-glucose | cytosol | 3.2.1.28 | ERR2221398.contigs.RAST.CDS.291 or ERR2221398.contigs.RAST.CDS.733 | -
maltose O-acetyltransferase | Acetyl-CoA + Maltose <-> Acetyl-maltose + CoA | cytosol | 2.3.1.79 | ERR2221398.contigs.RAST.CDS.2977 | -
UDPglucose Pyrophosphohydrolase | H2O + UDPglucose -> D-Glucose 1-phosphate + 2 H+ + UMP | cytosol | 3.6.1.45, 3.6.1.8, 3.6.1.9 | ERR2221398.contigs.RAST.CDS.2998 | -

Genes: ERR2221398.contigs.RAST.CDS.1465, ERR2221398.contigs.RAST.CDS.4052, ERR2221398.contigs.RAST.CDS.1464, ERR2221398.contigs.RAST.CDS.1451, ERR2221398.contigs.RAST.CDS.1450, ERR2221398.contigs.RAST.CDS.2263, ERR2221398.contigs.RAST.CDS.26, ERR2221398.contigs.RAST.CDS.918, ERR2221398.contigs.RAST.CDS.2977, ERR2221398.contigs.RAST.CDS.645, ERR2221398.contigs.RAST.CDS.3505, ERR2221398.contigs.RAST.CDS.3504, ERR2221398.contigs.RAST.CDS.291, ERR2221398.contigs.RAST.CDS.733, ERR2221398.contigs.RAST.CDS.2998